Pathway: Base excision repair - Streptomyces platensis
KEGG pathway spla03410
Organism: Streptomyces platensis (Prokaryotes > Bacteria > Actinomycetota > Streptomyces)
The steps and any description are KEGG's general ones. This genome's genes are matched to them by orthology.
Only part of this genome's gene assignments is listed here.
Class: Genetic Information Processing > Replication and repair

[Genes]
xth (CP981_16175): exodeoxyribonuclease III [K01142; EC 3.1.11.2]
xth (CP981_31420): exodeoxyribonuclease III [K01142; EC 3.1.11.2]
CP981_10475: deoxyribonuclease IV [K01151; EC 3.1.21.2]
CP981_25530: DNA-3-methyladenine glycosylase I [K01246; EC 3.2.2.20]
ligA (CP981_27300): NAD-dependent DNA ligase LigA [K01972; EC 6.5.1.2]
polA (CP981_09850): DNA polymerase I [K02335; EC 2.7.7.7]
CP981_22235: A/G-specific adenine glycosylase [K03575; EC 3.2.2.31]
CP981_04170: uracil-DNA glycosylase [K03648; EC 3.2.2.27]
CP981_34010: uracil-DNA glycosylase [K03648; EC 3.2.2.27]
CP981_35135: G/U mismatch-specific DNA glycosylase [K03649; EC 3.2.2.28]
CP981_08950: DNA-3-methyladenine glycosylase [K03652; EC 3.2.2.21]
CP981_13470: Fpg/Nei family DNA glycosylase [K05522; EC 3.2.2.-, 4.2.99.18]
CP981_28475: Fpg/Nei family DNA glycosylase [K05522; EC 3.2.2.-, 4.2.99.18]
CP981_10895: Fpg/Nei family DNA glycosylase [K10563; EC 3.2.2.23, 4.2.99.18]
CP981_20900: Fpg/Nei family DNA glycosylase [K10563; EC 3.2.2.23, 4.2.99.18]
CP981_27755: bifunctional DNA-formamidopyrimidine glycosylase/DNA-(apurinic or apyrimidinic site) lyase [K10563; EC 3.2.2.23, 4.2.99.18]
nth (CP981_21350): endonuclease III [K10773; EC 3.2.2.-, 4.2.99.18]
CP981_30460: helix-turn-helix domain-containing protein [K13529; EC 3.2.2.21]
CP981_31605: DNA-3-methyladenine glycosylase 2 family protein [K13529; EC 3.2.2.21]
CP981_35565: DNA-3-methyladenine glycosylase 2 family protein [K13529; EC 3.2.2.21]
CP981_02575: uracil-DNA glycosylase [K21929; EC 3.2.2.27]
CP981_03315: uracil-DNA glycosylase [K21929; EC 3.2.2.27]
